# Spliceosome - Chiloscyllium plagiosum (whitespotted bambooshark)
KEGG pathway cpla03040
Organism: Chiloscyllium plagiosum (whitespotted bambooshark) (Eukaryotes > Animals > other Vertebrates > Cartilaginous fishes)
The steps and any description are KEGG's general ones. This genome's genes are matched to them by orthology.
Class: Genetic Information Processing > Transcription

After transcription, eukaryotic mRNA precursors contain protein-coding exons and noncoding introns. In the following splicing, introns are excised and exons are joined by a macromolecular complex, the spliceosome. The standard spliceosome is made up of five small nuclear ribonucleoproteins (snRNPs), U1, U2, U4, U5, and U6 snRNPs, and several spliceosome-associated proteins (SAPs). Spliceosomes are not a simple stable complex, but a dynamic family of particles that assemble on the mRNA precursor and help fold it into a conformation that allows transesterification to proceed. Various spliceosome forms (e.g. A-, B- and C-complexes) have been identified.

Genes
* 122540664: heat shock cognate 71 kDa protein isoform X1 [K03283]
* 122540665: heat shock cognate 71 kDa protein-like [K03283]
* 122541506: heat shock cognate 71 kDa protein-like [K03283]
* 122541507: heat shock 70 kDa protein 1A-like [K03283]
* 122541569: heat shock 70 kDa protein-like [K03283]
* 122563583: heat shock cognate 71 kDa protein-like [K03283]
* snw1 (122553371): SNW domain-containing protein 1 [K06063]
* ppie (122563557): peptidyl-prolyl cis-trans isomerase E isoform X1 [K09564; EC 5.2.1.8]
* ppih (122540479): peptidyl-prolyl cis-trans isomerase H isoform X1 [K09567; EC 5.2.1.8]
* snrpb (122559995): small nuclear ribonucleoprotein B and B' [K11086]
* 122564292: small nuclear ribonucleoprotein B and B' [K11086]
* snrpd1 (122564535): small nuclear ribonucleoprotein D1 [K11087]
* snrpd3 (122562886): small nuclear ribonucleoprotein D3 [K11088]
* snrpa (122542832): U1 small nuclear ribonucleoprotein A [K11091]
* snrpa1 (122540859): U2 small nuclear ribonucleoprotein A' [K11092]
* snrnp70 (122542179): U1 small nuclear ribonucleoprotein 70kDa [K11093]
* snrpb2 (122559600): U2 small nuclear ribonucleoprotein B'' [K11094]
* snrpc (122563641): U1 small nuclear ribonucleoprotein C [K11095]
* snrpd2 (122542808): small nuclear ribonucleoprotein D2 [K11096]
* snrpe (122563061): small nuclear ribonucleoprotein E [K11097]
* snrpf (122561543): small nuclear ribonucleoprotein F [K11098]
* 122543987: U4\/U6.U5 tri-snRNP-associated protein 1-like [K11984]
* lsm2 (122541508): U6 snRNA-associated Sm-like protein LSm2 [K12621]
* lsm3 (122558786): U6 snRNA-associated Sm-like protein LSm3 [K12622]
* lsm4 (122565487): U6 snRNA-associated Sm-like protein LSm4 [K12623]
* 122549510: U6 snRNA-associated Sm-like protein LSm5 [K12624]
* lsm6 (122554351): U6 snRNA-associated Sm-like protein LSm6 [K12625]
* lsm7 (122565273): U6 snRNA-associated Sm-like protein LSm7 [K12626]
* lsm8 (122559694): U6 snRNA-associated Sm-like protein LSm8 [K12627]
* prpf4 (122564732): U4/U6 small nuclear ribonucleoprotein PRP4 [K12662]
* ppil1 (122563193): peptidyl-prolyl cis-trans isomerase-like 1 isoform X1 [K12733; EC 5.2.1.8]
* ddx46 (122556593): probable ATP-dependent RNA helicase DDX46 isoform X1 [K12811; EC 5.6.2.7]
* ddx39b (122541407): spliceosome RNA helicase DDX39B [K12812; EC 5.6.2.7]
* dhx38 (122558291): pre-mRNA-splicing factor ATP-dependent RNA helicase PRP16 [K12815; EC 5.6.2.6]
* cdc40 (122548443): pre-mRNA-processing factor 17 [K12816]
* prpf18 (122561873): pre-mRNA-splicing factor 18 [K12817]
* dhx8 (122539885): ATP-dependent RNA helicase DHX8 isoform X1 [K12818; EC 5.6.2.6]
* slu7 (122556753): pre-mRNA-processing factor SLU7 [K12819]
* dhx15 (122551646): pre-mRNA-splicing factor ATP-dependent RNA helicase DHX15 isoform X1 [K12820; EC 5.6.2.6]
* prpf40a (122551602): pre-mRNA-processing factor 40 [K12821]
* rbm25b (122553887): RNA-binding protein 25 [K12822]
* ddx5 (122562268): probable ATP-dependent RNA helicase DDX5 [K12823; EC 5.6.2.7]
* tcerg1b (122556788): transcription elongation regulator 1 [K12824]
* sf3a1 (122562643): splicing factor 3A subunit 1 [K12825]
* sf3a2 (122565327): splicing factor 3A subunit 2 [K12826]
* sf3a3 (122563386): splicing factor 3A subunit 3 [K12827]
* sf3b1 (122551274): splicing factor 3B subunit 1 isoform X1 [K12828]
* sf3b3 (122558580): splicing factor 3B subunit 3 [K12830]
* sf3b4 (122544728): splicing factor 3B subunit 4 [K12831]
* sf3b5 (122553195): splicing factor 3B subunit 5 [K12832]
* sf3b6 (122540846): pre-mRNA branch site protein p14 [K12833]
* phf5a (122542290): PHD finger-like domain-containing protein 5A [K12834]
* ddx42 (122540032): ATP-dependent RNA helicase DDX42 isoform X1 [K12835; EC 5.6.2.7]
* u2af1 (122555445): splicing factor U2AF 35 kDa subunit [K12836]
* 122562014: splicing factor U2AF 65 kDa subunit [K12837]
* puf60a (122548380): poly(U)-binding-splicing factor PUF60 [K12838]
* smndc1 (122561361): survival of motor neuron-related-splicing factor 30 [K12839]
* rbm17 (122561856): splicing factor 45 [K12840]
* cherp (122565133): calcium homeostasis endoplasmic reticulum protein [K12841]
* prpf3 (122544714): U4/U6 small nuclear ribonucleoprotein PRP3 [K12843]
* snu13a (122560612): U4/U6 small nuclear ribonucleoprotein SNU13 [K12845]
* usp39 (122546717): U4/U6.U5 tri-snRNP-associated protein 2 [K12847]
* zmat2 (122556431): U4/U6.U5 tri-snRNP component SNU23 [K12848]
* prpf38a (122554331): pre-mRNA-splicing factor 38A [K12849]
* prpf38b (122554533): pre-mRNA-splicing factor 38B [K12850]
* eftud2 (122539967): 116 kDa U5 small nuclear ribonucleoprotein component [K12852]
* snrnp200 (122543081): U5 small nuclear ribonucleoprotein 200 kDa helicase isoform X1 [K12854; EC 5.6.2.6]
* prpf6 (122560126): pre-mRNA-processing factor 6 [K12855]
* prpf8 (122564043): pre-mRNA-processing factor 8 [K12856]
* snrnp40 (122563549): Prp8 binding protein [K12857]
* txnl4a (122549200): U5 snRNP protein, DIM1 family [K12859]
* cdc5l (122543802): cell division cycle 5-like protein [K12860]
* bcas2 (122563296): pre-mRNA-splicing factor SPF27 [K12861]
* plrg1 (122554877): pleiotropic regulator 1 isoform X1 [K12862]
* cwc15 (122550564): protein CWC15 [K12863]
* ctnnbl1 (122560025): beta-catenin-like protein 1 [K12864]
* wbp11 (122542080): WW domain-binding protein 11 [K12866]
* xab2 (122552214): pre-mRNA-splicing factor SYF1 [K12867]
* syf2 (122563645): pre-mRNA-splicing factor SYF2 [K12868]
* crnkl1 (122553056): crooked neck-like protein 1 [K12869]
* isy1 (122558968): pre-mRNA-splicing factor ISY1 [K12870]
* ccdc12 (122548952): coiled-coil domain-containing protein 12 [K12871]
* rbm22 (122556445): pre-mRNA-splicing factor RBM22/SLT11 [K12872]
* bud31 (122560551): bud site selection protein 31 [K12873]
* aqr (122553744): intron-binding protein aquarius [K12874]
* magoh (122554391): protein mago nashi [K12877]
* thoc1 (122549056): THO complex subunit 1 [K12878]
* thoc2 (122557308): THO complex subunit 2 [K12879]
* thoc3 (122556699): THO complex subunit 3 [K12880]
* alyref (122562259): THO complex subunit 4 [K12881]
* ncbp1 (122564420): nuclear cap-binding protein subunit 1 [K12882]
* ncbp2 (122556062): nuclear cap-binding protein subunit 2 [K12883]
* rbmx (122557448): heterogeneous nuclear ribonucleoprotein G [K12885]
* hnrnpk (122547207): heterogeneous nuclear ribonucleoprotein K [K12886]
* 122565265: heterogeneous nuclear ribonucleoprotein M [K12887]
* hnrnpua (122552638): heterogeneous nuclear ribonucleoprotein U [K12888]
* srsf1b (122563975): serine/arginine-rich splicing factor 1 [K12890]
* 122562118: serine/arginine-rich splicing factor 2/8 [K12891]
* 122553787: serine/arginine-rich splicing factor 5-like [K12893]
* 122560187: serine/arginine-rich splicing factor 6-like [K12893]
* 122551462: transformer-2 protein homolog beta-like isoform X1 [K12897]
* srsf10b (122563465): serine/arginine-rich splicing factor 10 [K12900]
* eif4a3 (122553012): eukaryotic initiation factor 4A-III [K13025; EC 5.6.2.7]
* sf1 (122543801): splicing factor 1 [K13095]
* bud13 (122540564): pre-mRNA-splicing factor CWC26 [K13106]
* rbmx2 (122557546): RNA-binding motif protein, X-linked 2 [K13107]
* snip1 (122563729): smad nuclear-interacting protein 1 [K13108]
* thoc5 (122562626): THO complex subunit 5 [K13174]
* thoc7 (122559055): THO complex subunit 7 [K13176]
* 122545014: U1 spliceosomal RNA [K14276]
* 122550386: U2 spliceosomal RNA [K14277]
* 122558136: U2 spliceosomal RNA [K14277]
* 122561896: U2 spliceosomal RNA [K14277]
* 122559282: U4 spliceosomal RNA [K14278]
* 122553291: U5 spliceosomal RNA [K14279]
* 122539607: U6 spliceosomal RNA [K14280]
* casc3 (122539833): protein CASC3 [K14323]
* 122562782: serine/arginine-rich splicing factor 9 [K21123]
* cwc25 (122539782): pre-mRNA-splicing factor CWC25 [K28450]
* yju2 (122565206): splicing factor YJU2 [K28527]
